# Multi-process regulation

Organism: Chondrus crispus
Source: MapMan bin assignment (Mercator4 X4, Ensembl Plants 39)

Multi-process regulation > circadian clock (2):
CHC_T00003709001, CHC_T00004446001

Multi-process regulation > TOR signalling pathway (2):
CHC_T00003906001, CHC_T00006367001

Multi-process regulation > SnRK1 metabolic regulator system (2):
- CHC_T00008624001 (Serine/threonine protein kinase)
- CHC_T00009300001 (SNF1-related serine threonine protein kinase catalytic subunit alpha KIN10)

Multi-process regulation > Rop GTPase regulatory system (1):
CHC_T00003971001

Multi-process regulation > programmed cell death (1):
CHC_T00000832001

Identifier: 27
Child terms with annotated genes: Multi-process regulation > circadian clock (2); Multi-process regulation > TOR signalling pathway (2); Multi-process regulation > SnRK1 metabolic regulator system (2); Multi-process regulation > Rop GTPase regulatory system (1); Multi-process regulation > programmed cell death (1)
